Organism: Pseudomonas taeanensis MS-3. Proteins placed by automatic annotation (unreviewed entries).

Member: anhydro-N-acetylmuramic acid kinase (EC 2.7.1.170). Genes: anmK (TMS3_0100015, A0A0A1YMQ7)
  1,6-anhydro-N-acetyl-beta-muramate + ATP + H2O = N-acetyl-D-muramate 6-phosphate + ADP + H(+) [RHEA:24952]

Pathway: 1,6-anhydro-N-acetylmuramate degradation (amino-sugar metabolism) in Pseudomonas taeanensis MS-3.
